A KEGG organism pathway
Organism: Aeromonas media (Prokaryotes > Bacteria > other Gammaproteobacteria > Aeromonas)
Derived from the reference map by orthology, which does not show that the pathway is active here.

[Reaction sequence 1 (genes listed for only part of it)]
1. D-Glyceraldehyde 3-phosphate + Pyruvate <=> 1-Deoxy-D-xylulose 5-phosphate. Pyruvate + D-Glyceraldehyde 3-phosphate <=> 1-Deoxy-D-xylulose 5-phosphate + CO2 (R05636, EC 2.2.1.7). Catalysed by 1-deoxy-D-xylulose-5-phosphate synthase: B224_0836.
2. 1-Deoxy-D-xylulose 5-phosphate => 2-C-Methyl-D-erythritol 4-phosphate. 2-C-Methyl-D-erythritol 4-phosphate + NADP+ <=> 1-Deoxy-D-xylulose 5-phosphate + NADPH + H+ (R05688, EC 1.1.1.267). Catalysed by 1-deoxy-D-xylulose-5-phosphate reductoisomerase: B224_4058.
3. 2-C-Methyl-D-erythritol 4-phosphate => 4-(Cytidine 5'-diphospho)-2-C-methyl-D-erythritol. 2-C-Methyl-D-erythritol 4-phosphate + CTP <=> 4-(Cytidine 5'-diphospho)-2-C-methyl-D-erythritol + Diphosphate (R05633, EC 2.7.7.60). Catalysed by 2-C-methyl-D-erythritol 4-phosphate cytidylyltransferase: B224_0408.
4. 4-(Cytidine 5'-diphospho)-2-C-methyl-D-erythritol => 2-Phospho-4-(cytidine 5'-diphospho)-2-C-methyl-D-erythritol. Reaction R05634. No gene is listed for this step.
5. 2-Phospho-4-(cytidine 5'-diphospho)-2-C-methyl-D-erythritol => 2-C-Methyl-D-erythritol 2,4-cyclodiphosphate. 2-Phospho-4-(cytidine 5'-diphospho)-2-C-methyl-D-erythritol <=> 2-C-Methyl-D-erythritol 2,4-cyclodiphosphate + CMP (R05637, EC 4.6.1.12). Catalysed by 2-C-methyl-D-erythritol 2,4-cyclodiphosphate synthase: B224_0409.
6. 2-C-Methyl-D-erythritol 2,4-cyclodiphosphate => 1-Hydroxy-2-methyl-2-butenyl 4-diphosphate. 2-C-Methyl-D-erythritol 2,4-cyclodiphosphate + 2 Reduced ferredoxin <=> 1-Hydroxy-2-methyl-2-butenyl 4-diphosphate + H2O + 2 Oxidized ferredoxin (R08689, EC 1.17.7.1). Catalysed by (E)-4-hydroxy-3-methylbut-2-enyl-diphosphate synthase: B224_2767. Alternatively: 1-Hydroxy-2-methyl-2-butenyl 4-diphosphate + H2O + Oxidized flavodoxin <=> 2-C-Methyl-D-erythritol 2,4-cyclodiphosphate + Reduced flavodoxin (R10859, EC 1.17.7.3). Catalysed by (E)-4-hydroxy-3-methylbut-2-enyl-diphosphate synthase: B224_2767.
7. 1-Hydroxy-2-methyl-2-butenyl 4-diphosphate => Isopentenyl diphosphate. 1-Hydroxy-2-methyl-2-butenyl 4-diphosphate + 2 Reduced ferredoxin + 2 H+ <=> Isopentenyl diphosphate + 2 Oxidized ferredoxin + H2O (R05884, EC 1.17.7.4). Catalysed by 4-hydroxy-3-methylbut-2-en-1-yl diphosphate reductase: B224_4548.
8. Isopentenyl diphosphate <=> Dimethylallyl diphosphate. Reaction R01123. No gene is listed for this step.

[Reaction sequence 2 (genes listed for only part of it)]
1. Dimethylallyl diphosphate + Isopentenyl diphosphate => Geranyl diphosphate. Dimethylallyl diphosphate + Isopentenyl diphosphate <=> Diphosphate + Geranyl diphosphate (R01658, EC 2.5.1.1). Catalysed by farnesyl diphosphate synthase: B224_0838.
2. Geranyl diphosphate + Isopentenyl diphosphate => trans,trans-Farnesyl diphosphate. Geranyl diphosphate + Isopentenyl diphosphate <=> Diphosphate + trans,trans-Farnesyl diphosphate (R02003, EC 2.5.1.10). Catalysed by farnesyl diphosphate synthase: B224_0838.
3. trans,trans-Farnesyl diphosphate + Isopentenyl diphosphate => Geranylgeranyl diphosphate. Reaction R02061. No gene is listed for this step.

[Further reactions]
Acetyl-CoA <=> Acetoacetyl-CoA. 2 Acetyl-CoA <=> CoA + Acetoacetyl-CoA (R00238, EC 2.3.1.9). Catalysed by acetyl-CoA C-acetyltransferase: B224_2141.
trans-Anhydromevalonate 5-phosphate => Isopentenyl phosphate. trans-Anhydromevalonate 5-phosphate <=> Isopentenyl phosphate + CO2 (R12895, EC 4.1.1.126). Catalysed by flavin prenyltransferase: B224_0477.
1-Hydroxy-2-methyl-2-butenyl 4-diphosphate => Dimethylallyl diphosphate. Dimethylallyl diphosphate + 2 Oxidized ferredoxin + H2O <=> 1-Hydroxy-2-methyl-2-butenyl 4-diphosphate + 2 Reduced ferredoxin + 2 H+ (R08210, EC 1.17.7.4). Catalysed by 4-hydroxy-3-methylbut-2-en-1-yl diphosphate reductase: B224_4548.
trans,trans-Farnesyl diphosphate => di-trans,poly-cis-Undecaprenyl diphosphate. trans,trans-Farnesyl diphosphate + 8 Isopentenyl diphosphate <=> di-trans,poly-cis-Undecaprenyl diphosphate + 8 Diphosphate (R06447, EC 2.5.1.31). Catalysed by undecaprenyl diphosphate synthase: B224_4060.
trans,trans-Farnesyl diphosphate => all-trans-Octaprenyl diphosphate. trans,trans-Farnesyl diphosphate + 5 Isopentenyl diphosphate <=> all-trans-Octaprenyl diphosphate + 5 Diphosphate (R09248, EC 2.5.1.90). Catalysed by octaprenyl-diphosphate synthase: B224_4379.

[Compounds on the reference map, across all species]
Pyruvate; Acetyl-CoA; D-Glyceraldehyde 3-phosphate; Isopentenyl diphosphate; Dimethylallyl diphosphate; Acetoacetyl-CoA; Geranyl diphosphate; Geranylgeranyl diphosphate; (S)-3-Hydroxy-3-methylglutaryl-CoA; (R)-Mevalonate; trans,trans-Farnesyl diphosphate; (R)-5-Phosphomevalonate; (2E,6E)-Farnesol; (R)-5-Diphosphomevalonate; all-trans-Hexaprenyl diphosphate; cis-1,4-Polyisoprene; 2-trans,6-trans-Farnesal; all-trans-Nonaprenyl diphosphate; all-trans-Octaprenyl diphosphate; all-trans-Heptaprenyl diphosphate; Protein C-terminal S-farnesyl-L-cysteine; di-trans,poly-cis-Undecaprenyl diphosphate; Protein C-terminal S-farnesyl-L-cysteine methyl ester; Phytyl diphosphate; ditrans,polycis-Polyprenyl diphosphate; Polyprenol; 2-C-Methyl-D-erythritol 4-phosphate; 4-(Cytidine 5'-diphospho)-2-C-methyl-D-erythritol; 2-Phospho-4-(cytidine 5'-diphospho)-2-C-methyl-D-erythritol; 1-Deoxy-D-xylulose 5-phosphate; 2-C-Methyl-D-erythritol 2,4-cyclodiphosphate; 1-Hydroxy-2-methyl-2-butenyl 4-diphosphate; Isoprene; 2-cis,6-trans-Farnesyl diphosphate; all-trans-Decaprenyl diphosphate; trans,octacis-Decaprenyl diphosphate; Farnesylcysteine; 2-cis,6-cis-Farnesyl diphosphate; tritrans,heptacis-Undecaprenyl diphosphate; trans,polycis-Polyprenyl diphosphate; S-Farnesyl protein; trans,trans-Farnesyl phosphate; Isopentenyl phosphate; (R)-Mevalonate 3-phosphate; (R)-Mevalonate 3,5-bisphosphate; trans-Anhydromevalonate 5-phosphate

The pathway described above: Terpenoid backbone biosynthesis - Aeromonas media
KEGG pathway amed00900
Class: Metabolism > Metabolism of terpenoids and polyketides

Terpenoids, also known as isoprenoids, are a large class of natural products consisting of isoprene (C5) units. There are two biosynthetic pathways, the mevalonate pathway and the non-mevalonate pathway or the MEP/DOXP pathway, for the terpenoid building blocks: isopentenyl diphosphate (IPP) and dimethylallyl diphosphate (DMAPP). The action of prenyltransferases then generates higher-order building blocks: geranyl diphosphate (GPP), farsenyl diphosphate (FPP), and geranylgeranyl diphosphate (GGPP), which are the precursors of monoterpenoids (C10), sesquiterpenoids (C15), and diterpenoids (C20), respectively. Condensation of these building blocks gives rise to the precursors of sterols (C30) and carotenoids (C40). The MEP/DOXP pathway is absent in higher animals and fungi, but in green plants the MEP/DOXP and mevalonate pathways co-exist in separate cellular compartments. The MEP/DOXP pathway, operating in the plastids, is responsible for the formation of essential oil monoterpenes and linalyl acetate, some sesquiterpenes, diterpenes, and carotenoids and phytol. The mevalonate pathway, operating in the cytosol, gives rise to triterpenes, sterols, and most sesquiterpenes.

[Related pathways]
Glycolysis / Gluconeogenesis; Ubiquinone and other terpenoid-quinone biosynthesis; Cysteine and methionine metabolism
